APOOL: predicted functional interactions
Reactome functional interaction network. Organism: Homo sapiens.

APOOL has a predicted functional interaction (classifier score) with OMA1 (0.89), SLC25A46 (0.90).